Glucan Metabolism in Streptomyces xiamenensis 318
Subsystem of EMBL GEMs Streptomyces xiamenensis 318, a genome-scale metabolic model of Streptomyces xiamenensis 318. It holds 5 reactions and 4 genes.
The model file names no subsystems; reactions are grouped by the subsystem or pathway that their identifiers have in BiGG, VMH, KEGG or MetaCyc, so a group may be only a fragment of its pathway.

reaction | equation | compartment | EC | gene rule | PMID
GLS: Glucan hydrolysis by beta-1,4- and beta-1,3 glucosidase | 3 H2O + Beta-1,3/1,4-glucan (Barley, n=4, Glc beta1->3,4 Glc) => 4 D-Glucose | cytosol | - | SXIM_RS07095 or SXIM_RS20635 or WP_046725625.1 | -
GLS2: Glucan hydrolysis by beta-1,4- and beta-1,3 glucosidase | 5 H2O + Beta-1,3/1,4-glucan (Barley, n=6, Glc beta1->3,4 Glc) => 6 D-Glucose | cytosol | - | SXIM_RS07095 or SXIM_RS20635 or WP_046725625.1 | -
GLS2e: Glucan hydrolysis by beta-1,4- and beta-1,3 glucosidase | 249 H2O + Beta-1,3/1,4-glucan (Barley, n=1500, Glc beta1->3,4 Glc) => 250 Beta-1,3/1,4-glucan (Barley, n=6, Glc beta1->3,4 Glc) | extracellular space | - | WP_052385044.1 | -
GLS3e: Glucan hydrolysis by beta-1,4- and beta-1,3 glucosidase | 309 H2O + Beta-1,3/1,4-glucan (Barley, n=1500, Glc beta1->3,4 Glc) => 180 Beta-1,3/1,4-glucan (Barley, n=4, Glc beta1->3,4 Glc) + 130 Beta-1,3/1,4-glucan (Barley, n=6, Glc beta1->3,4 Glc) | extracellular space | - | WP_052385044.1 | -
GLSe: Glucan hydrolysis by beta-1,4- and beta-1,3 glucosidase | 374 H2O + Beta-1,3/1,4-glucan (Barley, n=1500, Glc beta1->3,4 Glc) => 375 Beta-1,3/1,4-glucan (Barley, n=4, Glc beta1->3,4 Glc) | extracellular space | - | WP_052385044.1 | -

Genes: SXIM_RS07095, SXIM_RS20635, WP_046725625.1, WP_052385044.1